Hexose metabolism in Shewanella hanedai

Class: Carbohydrate metabolism. Proteins placed by automatic annotation (unreviewed entries).

Member: aldose 1-epimerase (EC 5.1.3.3). Genes: FN961_00725 (A0A553JUR2)
  alpha-D-glucose = beta-D-glucose [RHEA:10264]
